Glycolysis in Flavobacterium frigoris PS1

Class: Carbohydrate degradation. Proteins placed by automatic annotation (unreviewed entries).

Sub-pathway: D-glyceraldehyde 3-phosphate and glycerone phosphate from D-glucose
Step 2 of 4: glucose-6-phosphate isomerase (EC 5.3.1.9). Genes: pgi (HJ01_00814, H7FMZ8)
  alpha-D-glucose 6-phosphate = beta-D-fructose 6-phosphate [RHEA:11816]
Step 3 of 4: 6-phosphofructokinase (EC 2.7.1.11). Genes: pfkA (HJ01_02839, H7FUM4), HJ01_03522 (H7FWH5)
  beta-D-fructose 6-phosphate + ATP = beta-D-fructose 1,6-bisphosphate + ADP + H(+) [RHEA:16109]
Step 4 of 4: fructose-bisphosphate aldolase (EC 4.1.2.13). Genes: HJ01_01075 (H7FPH7)
  beta-D-fructose 1,6-bisphosphate = D-glyceraldehyde 3-phosphate + dihydroxyacetone phosphate [RHEA:14729]

Sub-pathway: D-glyceraldehyde 3-phosphate from glycerone phosphate
Step 1 of 1: triose-phosphate isomerase (EC 5.3.1.1). Genes: tpiA (HJ01_02101, H7FTH5)
  D-glyceraldehyde 3-phosphate = dihydroxyacetone phosphate [RHEA:18585]

Sub-pathway: pyruvate from D-glyceraldehyde 3-phosphate
Step 2 of 5: phosphoglycerate kinase (EC 2.7.2.3). Genes: pgk (HJ01_00612, H7FNE1)
  (2R)-3-phosphoglycerate + ATP = (2R)-3-phospho-glyceroyl phosphate + ADP [RHEA:14801]
Step 3 of 5: phosphoglycerate mutase (2,3-diphosphoglycerate-dependent) (EC 5.4.2.11); phosphoglycerate mutase (2,3-diphosphoglycerate-independent) (EC 5.4.2.12). Genes: gpmI (HJ01_01452, H7FQJ2), gpmA (HJ01_03524, H7FWH7)
  (2R)-2-phosphoglycerate = (2R)-3-phosphoglycerate [RHEA:15901]
Step 4 of 5: phosphopyruvate hydratase (EC 4.2.1.11). Genes: eno (HJ01_00360, H7FMQ3)
  (2R)-2-phosphoglycerate = phosphoenolpyruvate + H2O [RHEA:10164]
Step 5 of 5: pyruvate kinase (EC 2.7.1.40). Genes: HJ01_00823 (H7FN07)
  pyruvate + ATP = phosphoenolpyruvate + ADP + H(+) [RHEA:18157]
